Organism: Cenchrus purpureus
Source: MapMan bin assignment (PLAZA 5.0)

Genes assigned to this bin (2):
- GWHGAORA002912
- GWHGAORA037901

MapMan bin: RNA processing > organelle machinery > pre-mRNA splicing > plastidial RNA splicing > group-II intron splicing > splicing factor (mTERF4)
Identifier: 16.11.4.1.1.6
Parent bin: RNA processing > organelle machinery > pre-mRNA splicing > plastidial RNA splicing > group-II intron splicing
